Organism: Rattus norvegicus (translated from human by orthology)
Evidence: text mining, prediction, high-throughput screens or automatic expansion of pathway diagrams; not curated as such by hand

Text-mined or predicted regulation:
1. Transcription factors without a cited paper, each regulates transcription of [this gene product]: A0A8I5ZMQ8, E2f4, Ets1, Hnf4a, Mitf, Prdm14, Spi1, Tfap2c, Tp53 [PAZAR, DoRothEA confidence D]; A6IHA5, A6IHU9, A6K7B1, Foxp1 [ReMap, DoRothEA confidence D]; Foxa1 [PAZAR, ReMap, DoRothEA confidence B]; Gata3 [HOCOMOCO, PAZAR, DoRothEA confidence C]; Myc [RegNetwork, TRED, DoRothEA confidence D]; Znf24 [JASPAR, ReMap, DoRothEA confidence C]

Target: Akap9
Identifier: A0A0G2K548